Path2Models BMID000000141562: Dioxin degradation
Organism: Burkholderia sp. (strain CCGE1003)
9 reactions and 28 genes.
The model assigns no subsystems; reactions are grouped by the KEGG pathway of their KEGG reaction, so a group may be only a fragment of its pathway. Arrows are two-way because the pipeline did not curate directions.

reaction | equation | compartment | EC | gene rule | PMID
MNXR6788_i: biphenyl,NADH2:oxygen oxidoreductase (2,3-hydroxylating) | H(+) + NADH(2-) + biphenyl + dioxygen <=> (1S,2R)-3-phenylcyclohexa-3,5-diene-1,2-diol + NAD(+) | intracellular | 1.14.12.18 | BC1003_5017 or BC1003_5029 | -
MNXR15995_i: biphenyl,NADH:oxygen oxidoreductase (2,3-hydroxylating) | H(+) + biphenyl + dioxygen + NADPH <=> (1S,2R)-3-phenylcyclohexa-3,5-diene-1,2-diol + NADP(+) | intracellular | 1.14.12.18 | BC1003_5017 or BC1003_5029 | -
MNXR15994_i: R05262 | H(+) + dioxygen + NADPH + 4-chlorobiphenyl <=> NADP(+) + (1S,2R)-3-(4-chlorophenyl)cyclohexa-3,5-diene-1,2-diol | intracellular | 1.14.12.18 | BC1003_5017 or BC1003_5029 | -
MNXR15993_i: biphenyl,NADH:oxygen oxidoreductase (2,3-hydroxylating) | H(+) + NADH(2-) + dioxygen + 4-chlorobiphenyl <=> (1S,2R)-3-(4-chlorophenyl)cyclohexa-3,5-diene-1,2-diol + NAD(+) | intracellular | 1.14.12.18 | BC1003_5017 or BC1003_5029 | -
MNXR7212_i: salicylate,NADH:oxygen oxidoreductase (1-hydroxylating, decarboxylating) | 2 H(+) + NADH(2-) + salicylate + dioxygen <=> CO(2) + catechol + H2O + NAD(+) | intracellular | 1.14.13.1 | BC1003_5913 | -
MNXR353_i: acetaldehyde:NAD+ oxidoreductase (CoA-acetylating) | H(+) + NADH(2-) + acetyl-CoA(4-) <=> CoA + acetaldehyde + NAD(+) | intracellular | 1.2.1.10 | MetaCyc_GBXV_4239_MONOMER or MetaCyc_GBXV_4317_MONOMER or MetaCyc_GBXV_4360_MONOMER or MetaCyc_GBXV_4405_MONOMER or MetaCyc_GBXV_4534_MONOMER or MetaCyc_GBXV_5086_MONOMER or MetaCyc_GBXV_5163_MONOMER or MetaCyc_GBXV_5557_MONOMER or MetaCyc_GBXV_5768_MONOMER or MetaCyc_GBXV_49_MONOMER or MetaCyc_GBXV_633_MONOMER or MetaCyc_GBXV_932_MONOMER or MetaCyc_GBXV_1040_MONOMER or MetaCyc_GBXV_1072_MONOMER or MetaCyc_GBXV_1726_MONOMER or MetaCyc_GBXV_1832_MONOMER or MetaCyc_GBXV_1843_MONOMER or MetaCyc_GBXV_1934_MONOMER or MetaCyc_GBXV_2099_MONOMER or MetaCyc_GBXV_3391_MONOMER or MetaCyc_GBXV_3580_MONOMER | -
MNXR2997_i: 4-hydroxy-2-oxopentanoate pyruvate-lyase (acetaldehyde-forming) | pyruvate + acetaldehyde <=> 4-hydroxy-2-oxopentanoate | intracellular | 4.1.3.39 | MetaCyc_GBXV_4160_MONOMER | -
MNXR3976_i: R02601 | H2O + 2-Hydroxy-2,4-pentadienoate <=> 4-hydroxy-2-oxopentanoate | intracellular | 4.2.1.-, 4.2.1.80 | MetaCyc_GBXV_4159_MONOMER | -
MNXR59574_i: R03966 | (3E)-2-oxohex-3-enedioate <=> (3E)-2-oxohex-3-enedioate | intracellular | 5.3.2.-, 5.3.2.6 | BC1003_5165 or BC1003_5699 | -